Oxidative Phosphorylation in Desulfovibrio gigas DSM 1382 ATCC 19364
Subsystem of EMBL GEMs Desulfovibrio gigas DSM 1382 ATCC 19364, a genome-scale metabolic model of Desulfovibrio gigas DSM 1382 ATCC 19364. It holds 8 reactions and 11 genes.
The model file names no subsystems; reactions are grouped by the subsystem or pathway that their identifiers have in BiGG, VMH, KEGG or MetaCyc, so a group may be only a fragment of its pathway.

- ATP [cytosol] + H2O [cytosol] + Calcium [extracellular space] -> ADP [cytosol] + Calcium [cytosol] + H+ [cytosol] + Phosphate [cytosol]. Calcium transport via ABC system (EC 3.6.3.8), encoded by WP_034607284.1.
- 2-Demethylmenaquinol 8 [cytosol] + Dimethyl sulfoxide [extracellular space] -> 2-Demethylmenaquinone 8 [cytosol] + Dimethyl sulfide [extracellular space] + H2O [extracellular space]. Dimethyl sulfoxide reductase (Demethylmenaquinol 8), no gene assigned.
- Formate [cytosol] + 3 H+ [cytosol] + Ubiquinone-8 [cytosol] -> CO2 [cytosol] + Ubiquinol-8 [cytosol] + 2 H+ [extracellular space]. Formate dehydrogenase (quinone-8: 2 protons) (EC 1.2.2.1), encoded by WP_021759828.1.
- L-Lactate + Ubiquinone-8 -> Pyruvate + Ubiquinol-8 in the cytosol. L-Lactate dehydrogenase (ubiquinone) (EC 1.1.2.3), encoded by WP_021760060.1.
- L-Lactate + Menaquinone 8 -> Menaquinol 8 + Pyruvate in the cytosol. L-Lactate dehydrogenase (menaquinone) (EC 1.1.2.3), encoded by WP_021760060.1.
- 5 H+ + 3 Nicotinamide adenine dinucleotide - reduced + Nitrite -> 2 H2O + 3 Nicotinamide adenine dinucleotide + Ammonium in the cytosol. Nitrite Reductase (NADH) (EC 1.7.1.4), encoded by WP_021760782.1.
- H+ + Nicotinamide adenine dinucleotide phosphate - reduced + Ubiquinone -> Nicotinamide adenine dinucleotide phosphate + Ubiquinol in the cytosol. QRr, encoded by WP_021761320.1.
- H+ + Nicotinamide adenine dinucleotide phosphate - reduced + Oxidized thioredoxin -> Nicotinamide adenine dinucleotide phosphate + Reduced thioredoxin in the cytosol. Thioredoxin reductase (NADPH) (EC 1.8.1.9), encoded by WP_021759167.1 or WP_021759575.1 or WP_021761257.1 or WP_034607091.1 or WP_051349743.1 or (WP_021759575.1 and WP_021761258.1).